Coenzyme metabolism > tetrahydrofolate metabolism > tetrahydrofolate deformylase (PURU)
Trifolium pratense, MapMan bin assignment (PLAZA 5.0)

Identifier: 7.5.9
Parent bin: Coenzyme metabolism > tetrahydrofolate metabolism

Genes assigned to this bin (2):
- TPR.G18144
- TPR.G23384
